Organism: Trichloromonas acetexigens. Proteins placed by automatic annotation (unreviewed entries).

Sub-pathway: D-glyceraldehyde 3-phosphate and acetaldehyde from 2-deoxy-alpha-D-ribose 1-phosphate
Step 2 of 2: deoxyribose-phosphate aldolase (EC 4.1.2.4). Genes: deoC (FL622_12255, A0A550J8W3)
  2-deoxy-D-ribose 5-phosphate = D-glyceraldehyde 3-phosphate + acetaldehyde [RHEA:12821]

Pathway: 2-deoxy-D-ribose 1-phosphate degradation (carbohydrate degradation) in Trichloromonas acetexigens.
